Organism: Allium sativum
Source: MapMan bin assignment (PLAZA 5.0)

D-arabinose-5-phosphate isomerase (1):
Asa5G02028

Synthase (5):
Asa4G06153, Asa4G06154, Asa5G03751, Asa5G03752, Asa5G04074

Synthetase (2):
Asa7G01041 Asa8G04824

MapMan bin: Cell wall organisation > pectin > rhamnogalacturonan II > biosynthesis > 2-keto-3-deoxymanno-octulosonic acid (KDO) biosynthesis
Identifier: 21.3.3.1.2
Parent bin: Cell wall organisation > pectin > rhamnogalacturonan II > biosynthesis
Child terms with annotated genes: Cell wall organisation > pectin > rhamnogalacturonan II > biosynthesis > 2-keto-3-deoxymanno-octulosonic acid (KDO) biosynthesis > D-arabinose-5-phosphate isomerase (1); Cell wall organisation > pectin > rhamnogalacturonan II > biosynthesis > 2-keto-3-deoxymanno-octulosonic acid (KDO) biosynthesis > KDO-8-phosphate synthase (5); Cell wall organisation > pectin > rhamnogalacturonan II > biosynthesis > 2-keto-3-deoxymanno-octulosonic acid (KDO) biosynthesis > CMP-KDO synthetase (2)
